Pathway: Fatty acid elongation - Bradysia coprophila
KEGG pathway bcoo00062
Organism: Bradysia coprophila (Eukaryotes > Animals > Insects > Diptera)
Genes are placed on KEGG's reference pathway by orthology. The organism may not use every step.
Class: Metabolism > Lipid metabolism

Fatty acid elongation in mitochondria (module M00085, complete in this genome):
1. Acyl-CoA + Acetyl-CoA => 3-Oxoacyl-CoA. Acyl-CoA + Acetyl-CoA <=> CoA + 3-Oxoacyl-CoA (R00391, EC 2.3.1.16). Catalysed by acetyl-CoA acyltransferase 2: yip2 (119073554); acetyl-CoA acyltransferase: Mtpbeta (119066915).
2. 3-Oxoacyl-CoA <=> (3S)-3-Hydroxyacyl-CoA. (3S)-3-Hydroxyacyl-CoA + NAD+ <=> 3-Oxoacyl-CoA + NADH + H+ (R01778, EC 1.1.1.211, 1.1.1.35). Catalysed by 3-hydroxyacyl-CoA dehydrogenase: 119082371, 119082373; enoyl-CoA hydratase / long-chain 3-hydroxyacyl-CoA dehydrogenase: Mtpalpha (119072832).
3. (3S)-3-Hydroxyacyl-CoA <=> trans-2,3-Dehydroacyl-CoA. (3S)-3-Hydroxyacyl-CoA <=> trans-2,3-Dehydroacyl-CoA + H2O (R02685, EC 4.2.1.17). Catalysed by enoyl-CoA hydratase: Echs1 (119069836); enoyl-CoA hydratase / long-chain 3-hydroxyacyl-CoA dehydrogenase: Mtpalpha.
4. trans-2,3-Dehydroacyl-CoA => Acyl-CoA. Acyl-CoA + NADP+ <=> trans-2,3-Dehydroacyl-CoA + NADPH + H+ (R07162, EC 1.3.1.38). Catalysed by mitochondrial enoyl-[acyl-carrier protein] reductase / trans-2-enoyl-CoA reductase: 119070722.
5. From the substrate of step 1: Butanoyl-CoA + Acetyl-CoA => 3-Oxohexanoyl-CoA. Acetyl-CoA + Butanoyl-CoA <=> CoA + 3-Oxohexanoyl-CoA (R01177, EC 2.3.1.16). Catalysed by acetyl-CoA acyltransferase 2: yip2; acetyl-CoA acyltransferase: Mtpbeta.
6. 3-Oxohexanoyl-CoA <=> (S)-Hydroxyhexanoyl-CoA. (S)-Hydroxyhexanoyl-CoA + NAD+ <=> 3-Oxohexanoyl-CoA + NADH + H+ (R04748, EC 1.1.1.211, 1.1.1.35). Catalysed by 3-hydroxyacyl-CoA dehydrogenase: 119082371, 119082373; enoyl-CoA hydratase / long-chain 3-hydroxyacyl-CoA dehydrogenase: Mtpalpha.
7. (S)-Hydroxyhexanoyl-CoA <=> trans-Hex-2-enoyl-CoA. (S)-Hydroxyhexanoyl-CoA <=> trans-Hex-2-enoyl-CoA + H2O (R04749, EC 4.2.1.17). Catalysed by enoyl-CoA hydratase: Echs1; enoyl-CoA hydratase / long-chain 3-hydroxyacyl-CoA dehydrogenase: Mtpalpha.
8. trans-Hex-2-enoyl-CoA => Hexanoyl-CoA. trans-Hex-2-enoyl-CoA + NADPH + H+ <=> Hexanoyl-CoA + NADP+ (R06985, EC 1.3.1.38). Catalysed by mitochondrial enoyl-[acyl-carrier protein] reductase / trans-2-enoyl-CoA reductase: 119070722.
9. Hexanoyl-CoA + Acetyl-CoA => 3-Oxooctanoyl-CoA. Hexanoyl-CoA + Acetyl-CoA <=> CoA + 3-Oxooctanoyl-CoA (R04747, EC 2.3.1.16). Catalysed by acetyl-CoA acyltransferase 2: yip2; acetyl-CoA acyltransferase: Mtpbeta.
10. 3-Oxooctanoyl-CoA <=> (S)-3-Hydroxyoctanoyl-CoA. (S)-3-Hydroxyoctanoyl-CoA + NAD+ <=> 3-Oxooctanoyl-CoA + NADH + H+ (R04745, EC 1.1.1.211, 1.1.1.35). Catalysed by 3-hydroxyacyl-CoA dehydrogenase: 119082371, 119082373; enoyl-CoA hydratase / long-chain 3-hydroxyacyl-CoA dehydrogenase: Mtpalpha.
11. (S)-3-Hydroxyoctanoyl-CoA <=> trans-Oct-2-enoyl-CoA. (S)-3-Hydroxyoctanoyl-CoA <=> trans-Oct-2-enoyl-CoA + H2O (R04746, EC 4.2.1.17). Catalysed by enoyl-CoA hydratase: Echs1; enoyl-CoA hydratase / long-chain 3-hydroxyacyl-CoA dehydrogenase: Mtpalpha.
12. trans-Oct-2-enoyl-CoA => Octanoyl-CoA. Octanoyl-CoA + NADP+ <=> trans-Oct-2-enoyl-CoA + NADPH + H+ (R03776, EC 1.3.1.38). Catalysed by mitochondrial enoyl-[acyl-carrier protein] reductase / trans-2-enoyl-CoA reductase: 119070722.
13. Octanoyl-CoA + Acetyl-CoA => 3-Oxodecanoyl-CoA. Octanoyl-CoA + Acetyl-CoA <=> CoA + 3-Oxodecanoyl-CoA (R03778, EC 2.3.1.16). Catalysed by acetyl-CoA acyltransferase 2: yip2; acetyl-CoA acyltransferase: Mtpbeta.
14. 3-Oxodecanoyl-CoA <=> (S)-Hydroxydecanoyl-CoA. (S)-Hydroxydecanoyl-CoA + NAD+ <=> 3-Oxodecanoyl-CoA + NADH + H+ (R04743, EC 1.1.1.211, 1.1.1.35). Catalysed by 3-hydroxyacyl-CoA dehydrogenase: 119082371, 119082373; enoyl-CoA hydratase / long-chain 3-hydroxyacyl-CoA dehydrogenase: Mtpalpha.
15. (S)-Hydroxydecanoyl-CoA <=> trans-Dec-2-enoyl-CoA. (S)-Hydroxydecanoyl-CoA <=> trans-Dec-2-enoyl-CoA + H2O (R04744, EC 4.2.1.17). Catalysed by enoyl-CoA hydratase: Echs1; enoyl-CoA hydratase / long-chain 3-hydroxyacyl-CoA dehydrogenase: Mtpalpha.
16. trans-Dec-2-enoyl-CoA => Decanoyl-CoA. Decanoyl-CoA + NADP+ <=> trans-Dec-2-enoyl-CoA + NADPH + H+ (R04753, EC 1.3.1.38). Catalysed by mitochondrial enoyl-[acyl-carrier protein] reductase / trans-2-enoyl-CoA reductase: 119070722.
17. Decanoyl-CoA + Acetyl-CoA => 3-Oxododecanoyl-CoA. Decanoyl-CoA + Acetyl-CoA <=> CoA + 3-Oxododecanoyl-CoA (R04742, EC 2.3.1.16). Catalysed by acetyl-CoA acyltransferase 2: yip2; acetyl-CoA acyltransferase: Mtpbeta.
18. 3-Oxododecanoyl-CoA <=> (S)-3-Hydroxydodecanoyl-CoA. (S)-3-Hydroxydodecanoyl-CoA + NAD+ <=> 3-Oxododecanoyl-CoA + NADH + H+ (R04741, EC 1.1.1.211, 1.1.1.35). Catalysed by 3-hydroxyacyl-CoA dehydrogenase: 119082371, 119082373; enoyl-CoA hydratase / long-chain 3-hydroxyacyl-CoA dehydrogenase: Mtpalpha.
19. (S)-3-Hydroxydodecanoyl-CoA <=> 2-trans-Dodecenoyl-CoA. (S)-3-Hydroxydodecanoyl-CoA <=> 2-trans-Dodecenoyl-CoA + H2O (R04170, EC 4.2.1.17). Catalysed by enoyl-CoA hydratase: Echs1; enoyl-CoA hydratase / long-chain 3-hydroxyacyl-CoA dehydrogenase: Mtpalpha.
20. 2-trans-Dodecenoyl-CoA => Lauroyl-CoA. Lauroyl-CoA + NADP+ <=> 2-trans-Dodecenoyl-CoA + NADPH + H+ (R03856, EC 1.3.1.38). Catalysed by mitochondrial enoyl-[acyl-carrier protein] reductase / trans-2-enoyl-CoA reductase: 119070722.
21. Lauroyl-CoA + Acetyl-CoA => 3-Oxotetradecanoyl-CoA. Lauroyl-CoA + Acetyl-CoA <=> CoA + 3-Oxotetradecanoyl-CoA (R03858, EC 2.3.1.16). Catalysed by acetyl-CoA acyltransferase 2: yip2; acetyl-CoA acyltransferase: Mtpbeta.
22. 3-Oxotetradecanoyl-CoA <=> (S)-3-Hydroxytetradecanoyl-CoA. (S)-3-Hydroxytetradecanoyl-CoA + NAD+ <=> 3-Oxotetradecanoyl-CoA + NADH (R04739, EC 1.1.1.211, 1.1.1.35). Catalysed by 3-hydroxyacyl-CoA dehydrogenase: 119082371, 119082373; enoyl-CoA hydratase / long-chain 3-hydroxyacyl-CoA dehydrogenase: Mtpalpha.
23. (S)-3-Hydroxytetradecanoyl-CoA <=> trans-Tetradec-2-enoyl-CoA. (S)-3-Hydroxytetradecanoyl-CoA <=> trans-Tetradec-2-enoyl-CoA + H2O (R04740, EC 4.2.1.17). Catalysed by enoyl-CoA hydratase: Echs1; enoyl-CoA hydratase / long-chain 3-hydroxyacyl-CoA dehydrogenase: Mtpalpha.
24. trans-Tetradec-2-enoyl-CoA => Tetradecanoyl-CoA. Tetradecanoyl-CoA + NADP+ <=> trans-Tetradec-2-enoyl-CoA + NADPH + H+ (R03989, EC 1.3.1.38). Catalysed by mitochondrial enoyl-[acyl-carrier protein] reductase / trans-2-enoyl-CoA reductase: 119070722.
25. Tetradecanoyl-CoA + Acetyl-CoA => 3-Oxopalmitoyl-CoA. Tetradecanoyl-CoA + Acetyl-CoA <=> CoA + 3-Oxopalmitoyl-CoA (R03991, EC 2.3.1.16). Catalysed by acetyl-CoA acyltransferase 2: yip2; acetyl-CoA acyltransferase: Mtpbeta.
26. 3-Oxopalmitoyl-CoA <=> (S)-3-Hydroxyhexadecanoyl-CoA. (S)-3-Hydroxyhexadecanoyl-CoA + NAD+ <=> 3-Oxopalmitoyl-CoA + NADH + H+ (R04737, EC 1.1.1.211, 1.1.1.35). Catalysed by 3-hydroxyacyl-CoA dehydrogenase: 119082371, 119082373; enoyl-CoA hydratase / long-chain 3-hydroxyacyl-CoA dehydrogenase: Mtpalpha.
27. (S)-3-Hydroxyhexadecanoyl-CoA <=> trans-Hexadec-2-enoyl-CoA. (S)-3-Hydroxyhexadecanoyl-CoA <=> trans-Hexadec-2-enoyl-CoA + H2O (R04738, EC 4.2.1.17). Catalysed by enoyl-CoA hydratase: Echs1; enoyl-CoA hydratase / long-chain 3-hydroxyacyl-CoA dehydrogenase: Mtpalpha.
28. trans-Hexadec-2-enoyl-CoA => Palmitoyl-CoA. Palmitoyl-CoA + NADP+ <=> trans-Hexadec-2-enoyl-CoA + NADPH + H+ (R01278, EC 1.3.1.38). Catalysed by mitochondrial enoyl-[acyl-carrier protein] reductase / trans-2-enoyl-CoA reductase: 119070722.

Further reactions:
* Palmitoyl-CoA => Hexadecanoic acid. Palmitoyl-CoA + H2O <=> CoA + Hexadecanoic acid (R01274, EC 3.1.2.22). Catalysed by palmitoyl-protein thioesterase: Ppt1 (119069060), Ppt2 (119076315).
* Malonyl-CoA + Very-long-chain acyl-CoA => Very-long-chain 3-oxoacyl-CoA. Very-long-chain acyl-CoA + Malonyl-CoA <=> Very-long-chain 3-oxoacyl-CoA + CO2 + CoA (R10825, EC 2.3.1.199). Catalysed by elongation of very long chain fatty acids protein 6: 119077987, 119077991, Baldspot (119079500); elongation of very long chain fatty acids protein 4: 119073702, 119084199; elongation of very long chain fatty acids protein 7: Elovl7 (119070538), 119070545, 119070547.
* Very-long-chain 3-oxoacyl-CoA => Very-long-chain (3R)-3-hydroxyacyl-CoA. Very-long-chain (3R)-3-hydroxyacyl-CoA + NADP+ <=> Very-long-chain 3-oxoacyl-CoA + NADPH + H+ (R10826, EC 1.1.1.330). Catalysed by 17beta-estradiol 17-dehydrogenase / very-long-chain 3-oxoacyl-CoA reductase: 119067540, spidey (119067809), 119069149, 119069150, 119072518, 119078942, 119082828.
* Very-long-chain (3R)-3-hydroxyacyl-CoA => Very-long-chain trans-2,3-dehydroacyl-CoA. Very-long-chain (3R)-3-hydroxyacyl-CoA <=> Very-long-chain trans-2,3-dehydroacyl-CoA + H2O (R10827, EC 4.2.1.134). Catalysed by very-long-chain (3R)-3-hydroxyacyl-CoA dehydratase: Hacd2 (119074643), Hacd1 (119076485).
* Very-long-chain trans-2,3-dehydroacyl-CoA => Long-chain acyl-CoA. Very-long-chain acyl-CoA + NADP+ <=> Very-long-chain trans-2,3-dehydroacyl-CoA + NADPH + H+ (R10828, EC 1.3.1.93). Catalysed by very-long-chain enoyl-CoA reductase: Sc2 (119072652).

Modules complete in this genome:
* Fatty acid elongation in endoplasmic reticulum (M00415)
* Fatty acid elongation in mitochondria (M00085)
